Organism: Streptomyces tubercidicus. Proteins placed by automatic annotation (unreviewed entries).

Sub-pathway: (4-hydroxyphenyl)pyruvate from prephenate (NAD(+) route)
Step 1 of 1: prephenate dehydrogenase (EC 1.3.1.12). Genes: Stube_54530 (A0A640V033)
  prephenate + NAD(+) = 3-(4-hydroxyphenyl)pyruvate + CO2 + NADH [RHEA:13869]

Pathway: L-tyrosine biosynthesis (amino-acid biosynthesis) in Streptomyces tubercidicus.
